Organism: Sodalis praecaptivus. Proteins placed by automatic annotation (unreviewed entries).

Member: ADP-glyceromanno-heptose 6-epimerase (EC 5.1.3.20). Genes: rfaD (Sant_4002, W0I3G8)
  ADP-D-glycero-beta-D-manno-heptose = ADP-L-glycero-beta-D-manno-heptose [RHEA:17577]
Member: D-glycero-beta-D-manno-heptose-7-phosphate kinase (EC 2.7.1.167); D-glycero-beta-D-manno-heptose 1-phosphate adenylyltransferase (EC 2.7.7.70). Genes: rfaE (Sant_3616, W0I2D6)
  D-glycero-beta-D-manno-heptose 7-phosphate + ATP = D-glycero-beta-D-manno-heptose 1,7-bisphosphate + ADP + H(+) [RHEA:27473]
  D-glycero-beta-D-manno-heptose 1-phosphate + ATP + H(+) = ADP-D-glycero-beta-D-manno-heptose + diphosphate [RHEA:27465]
Member: lipid IVA 3-deoxy-D-manno-octulosonic acid transferase (EC 2.4.99.12); (Kdo)-lipid IVA 3-deoxy-D-manno-octulosonic acid transferase (EC 2.4.99.13). Genes: waaA (Sant_4013, W0HYZ1)
  lipid IVA (E. coli) + CMP-3-deoxy-beta-D-manno-octulosonate = alpha-Kdo-(2->6)-lipid IVA (E. coli) + CMP + H(+) [RHEA:28066]
  alpha-Kdo-(2->6)-lipid IVA (E. coli) + CMP-3-deoxy-beta-D-manno-octulosonate = alpha-Kdo-(2->4)-alpha-Kdo-(2->6)-lipid IVA (E. coli) + CMP + H(+) [RHEA:28062]

Pathway: LPS core biosynthesis (bacterial outer membrane biogenesis) in Sodalis praecaptivus.
